Urea degradation in Catellatospora chokoriensis

Class: Nitrogen metabolism. Proteins placed by automatic annotation (unreviewed entries).

Sub-pathway: CO(2) and NH(3) from urea (urease route)
Step 1 of 1: urease (EC 3.5.1.5). Genes: ureA (Cch02nite_53480, A0A8J3K0N5), ureC (Cch02nite_53460, A0A8J3NTE0), ureB (Cch02nite_53470, A0A8J3NTL9)
  urea + 2 H2O + H(+) = hydrogencarbonate + 2 NH4(+) [RHEA:20557]
